Pathway: Acarbose and validamycin biosynthesis - Allobosea sp. Tri-49
KEGG pathway boi00525
Organism: Allobosea sp. Tri-49 (Prokaryotes > Bacteria > Alphaproteobacteria > Allobosea)
Projected from a reference pathway through KEGG orthologs, so not all of it need apply to this organism.
Class: Metabolism > Biosynthesis of other secondary metabolites

[Reactions]
* D-Glucose 1-phosphate => dTDP-glucose. dTTP + D-Glucose 1-phosphate <=> Diphosphate + dTDP-glucose (R02328, EC 2.7.7.24). Catalysed by glucose-1-phosphate thymidylyltransferase: BLM15_27915.
* dTDP-glucose => dTDP-4-oxo-6-deoxy-D-glucose. dTDP-glucose <=> dTDP-4-oxo-6-deoxy-D-glucose + H2O (R06513, EC 4.2.1.46). Catalysed by dTDP-glucose 4,6-dehydratase: BLM15_19280.
